Organism: Homo sapiens

Components:
1. LAT (Linker for activation of T-cells family member 1, UniProt O43561)
2. ATP9B (Probable phospholipid-transporting ATPase IIB, UniProt O43861)
3. TSPAN8 (Tetraspanin-8, UniProt P19075)
4. MGAT2 (Alpha-1,6-mannosyl-glycoprotein 2-beta-N-acetylglucosaminyltransferase, UniProt Q10469)
5. SLC25A52 (Mitochondrial nicotinamide adenine dinucleotide transporter SLC25A52, UniProt Q3SY17)
6. ZDHHC20 (Palmitoyltransferase ZDHHC20, UniProt Q5W0Z9)
7. SNX19 (Sorting nexin-19, UniProt Q92543)
8. NSUN5 (28S rRNA (cytosine-C(5))-methyltransferase, UniProt Q96P11)
9. SLC30A3 (Probable proton-coupled zinc antiporter SLC30A3, UniProt Q99726)
10. ZDHHC3 (Palmitoyltransferase ZDHHC3, UniProt Q9NYG2)

hu.MAP: huMAP3_10963.1
Evidence: machine learning method evidence used in automatic assertion (ECO:0008004)

Complex: Predicted complex ATP9B-LAT-MGAT2-NSUN5 and others
Complex Portal accession: CPX-13421